A KEGG organism pathway
Organism: Methylocystis parvus (Prokaryotes > Bacteria > Alphaproteobacteria > Methylocystis)
Genes are placed on KEGG's reference pathway by orthology. The organism may not use every step.
Only part of this genome's gene assignments is listed here.

[Reaction sequence 1]
1. L-Aspartate => Iminoaspartate. L-Aspartate + Oxygen <=> Iminoaspartate + Hydrogen peroxide (R00481, EC 1.4.3.16). Catalysed by L-aspartate oxidase: F7D14_17335.
2. Iminoaspartate => Quinolinate. Quinolinate + 2 H2O + Orthophosphate <=> Iminoaspartate + Glycerone phosphate (R04292, EC 2.5.1.72). Catalysed by quinolinate synthase: nadA (F7D14_17325).
3. Quinolinate => Nicotinate D-ribonucleotide. Nicotinate D-ribonucleotide + Diphosphate + CO2 <=> Quinolinate + 5-Phospho-alpha-D-ribose 1-diphosphate (R03348, EC 2.4.2.19). Catalysed by nicotinate-nucleotide pyrophosphorylase (carboxylating): nadC (F7D14_17340).
4. Nicotinate D-ribonucleotide <=> Deamino-NAD+. ATP + Nicotinate D-ribonucleotide <=> Diphosphate + Deamino-NAD+ (R03005, EC 2.7.7.1, 2.7.7.18). Catalysed by nicotinate-nucleotide adenylyltransferase: F7D14_13775; bifunctional NMN adenylyltransferase/nudix hydrolase: F7D14_16855.
5. Deamino-NAD+ => NAD+. ATP + Deamino-NAD+ + L-Glutamine + H2O <=> AMP + Diphosphate + NAD+ + L-Glutamate (R00257, EC 6.3.5.1). Catalysed by NAD+ synthase (glutamine-hydrolysing): F7D14_14985.

[Further reactions]
Succinate semialdehyde => Succinate. Succinate semialdehyde + NAD+ + H2O <=> Succinate + NADH + H+ (R00713, EC 1.2.1.16). Catalysed by succinate-semialdehyde dehydrogenase / glutarate-semialdehyde dehydrogenase: F7D14_17415.
Succinate semialdehyde => Succinate. Succinate semialdehyde + NADP+ + H2O <=> Succinate + NADPH + H+ (R00714, EC 1.2.1.16, 1.2.1.79). Catalysed by succinate-semialdehyde dehydrogenase / glutarate-semialdehyde dehydrogenase: F7D14_17415.
Nicotinate D-ribonucleotide => Nicotinate D-ribonucleoside. Nicotinate D-ribonucleotide + H2O <=> Nicotinate D-ribonucleoside + Orthophosphate (R03346, EC 3.1.3.5). Catalysed by 5'/3'-nucleotidase: surE (F7D14_18635).
Nicotinate D-ribonucleoside <=> Nicotinate. Nicotinate D-ribonucleoside + Orthophosphate <=> Nicotinate + alpha-D-Ribose 1-phosphate + H+ (R02295, EC 2.4.2.1). Catalysed by purine-nucleoside phosphorylase: F7D14_17480.
Deamino-NAD+ => Nicotinate D-ribonucleotide. Deamino-NAD+ + H2O <=> AMP + Nicotinate D-ribonucleotide (R03004, EC 3.6.1.9). Catalysed by nucleoside triphosphate diphosphatase: mazG (F7D14_15585).
NAD+ => Nicotinamide D-ribonucleotide. NAD+ + H2O <=> AMP + Nicotinamide D-ribonucleotide (R00103, EC 3.6.1.9). Catalysed by nucleoside triphosphate diphosphatase: mazG.
Nicotinamide D-ribonucleotide <=> NAD+. ATP + Nicotinamide D-ribonucleotide <=> Diphosphate + NAD+ (R00137, EC 2.7.7.1, 2.7.7.18). Catalysed by nicotinate-nucleotide adenylyltransferase: F7D14_13775; bifunctional NMN adenylyltransferase/nudix hydrolase: F7D14_16855.
NAD+ => NADP+. ATP + NAD+ <=> ADP + NADP+ (R00104, EC 2.7.1.23). Catalysed by NAD+ kinase: F7D14_12510.
NAD+ => Nicotinamide. NAD+ + Histone N6-acetyl-L-lysine + H2O <=> Nicotinamide + Histone-L-lysine + O-Acetyl-ADP-ribose + H+ (R10633, EC 2.3.1.286). Catalysed by NAD-dependent protein deacetylase/lipoamidase: F7D14_09735.
NAD+ => Nicotinamide. NAD+ + Protein N6-acetyl-L-lysine + H2O <=> Nicotinamide + Protein lysine + O-Acetyl-ADP-ribose + H+ (R10634, EC 2.3.1.286). Catalysed by NAD-dependent protein deacetylase/lipoamidase: F7D14_09735.
NAD+ <=> NADP+. NADPH + NAD+ + H+ <=> NADP+ + NADH + H+ (R13176, EC 7.1.1.1). Catalysed by proton-translocating NAD(P)+ transhydrogenase subunit alpha: F7D14_04920, F7D14_04925; proton-translocating NAD(P)+ transhydrogenase subunit beta: F7D14_04930.
Nicotinamide D-ribonucleotide <=> Nicotinamide. Nicotinamide D-ribonucleotide + Diphosphate <=> Nicotinamide + 5-Phospho-alpha-D-ribose 1-diphosphate (R01271, EC 2.4.2.12). Catalysed by nicotinamide phosphoribosyltransferase: F7D14_16850.
Nicotinamide D-ribonucleotide => Nicotinate D-ribonucleotide. Nicotinamide D-ribonucleotide + H2O <=> Nicotinate D-ribonucleotide + Ammonia (R02322, EC 3.5.1.42). Catalysed by nicotinamide-nucleotide amidase: F7D14_15670.
Nicotinamide D-ribonucleotide => Nicotinamide-beta-riboside. Nicotinamide D-ribonucleotide + H2O <=> Nicotinamide-beta-riboside + Orthophosphate (R02323, EC 3.1.3.5). Catalysed by 5'/3'-nucleotidase: surE.
Nicotinamide-beta-riboside <=> Nicotinamide. Nicotinamide-beta-riboside + Orthophosphate <=> Nicotinamide + alpha-D-Ribose 1-phosphate (R02294, EC 2.4.2.1). Catalysed by purine-nucleoside phosphorylase: F7D14_17480.

This pathway is Nicotinate and nicotinamide metabolism - Methylocystis parvus.
KEGG pathway mpar00760
Class: Metabolism > Metabolism of cofactors and vitamins

[Modules complete in this genome]
NAD biosynthesis, aspartate => quinolinate => NAD (M00115)
